Organism: Oryza brachyantha
Source: MapMan bin assignment (PLAZA 5.0)

Genes assigned to this bin (1):
- OB07G21790

MapMan bin: Chromatin organisation > nucleosome remodeling > other chromatin remodeling activities > Rad5/16-like group > chromatin remodeling factor (Rad5-like)
Identifier: 12.4.8.3.2
Parent bin: Chromatin organisation > nucleosome remodeling > other chromatin remodeling activities > Rad5/16-like group
